Coenzyme F0 biosynthesis in Nostoc flagelliforme CCNUN1

Class: Cofactor biosynthesis. Proteins placed by automatic annotation (unreviewed entries).

Member: 5-amino-6-(D-ribitylamino)uracil--L-tyrosine 4-hydroxyphenyl transferase (EC 2.5.1.147). Genes: cofH (COO91_07430, A0A2K8T117)
  5-amino-6-(D-ribitylamino)uracil + L-tyrosine + S-adenosyl-L-methionine = 5-amino-5-(4-hydroxybenzyl)-6-(D-ribitylimino)-5,6-dihydrouracil + 2-iminoacetate + 5'-deoxyadenosine + L-methionine + H(+) [RHEA:55200]
Member: 7,8-didemethyl-8-hydroxy-5-deazariboflavin synthase (EC 4.3.1.32). Genes: cofG (COO91_05770, A0A2K8SWF5)
  5-amino-5-(4-hydroxybenzyl)-6-(D-ribitylimino)-5,6-dihydrouracil + S-adenosyl-L-methionine = 7,8-didemethyl-8-hydroxy-5-deazariboflavin + 5'-deoxyadenosine + L-methionine + NH4(+) + H(+) [RHEA:55204]
